Gut microbiome atlas model msp_1867: Riboflavin metabolism
Organism: unclassified Anaeroplasmataceae (metagenomic species pangenome msp_1867)
5 reactions.
The model file names no subsystems; reactions are grouped by the subsystem or pathway that their identifiers have in BiGG, VMH, KEGG or MetaCyc, so a group may be only a fragment of its pathway.

reaction | equation | compartment | EC | gene rule | PMID
GTP 7,8-8,9-dihydrolase (pyrophosphate-forming) | 3 H2O + GTP -> PPi + Formate + H+ + 2,5-Diamino-6-(5'-phosphoribosylamino)-4-pyrimidineone | cytosol | 3.5.4.25 | - | -
ATP:riboflavin 5'-phosphotransferase | ATP + Riboflavin -> ADP + FMN | cytosol | 2.7.1.26 | - | -
ATP:FMN adenylyltransferase | ATP + FMN -> PPi + FAD | cytosol | 2.7.7.2 | - | -
pyrimidine phosphatase | H2O + 5-Amino-6--5-phosphoribitylaminouracil -> Phosphate + H+ + 4--1-D-Ribitylamino-5-aminouracil | cytosol | 3.1.3.- | - | -
3,4-Dihydroxy-2-butanone 4-phosphate synthase | D-Ribulose5-phosphate -> Formate + H+ + 3-4-dihydroxy-2-butanone4-phosphate | cytosol | 4.1.99.12 | - | -